Multi-process regulation > UPR (Unfolded Protein Response) signalling > IRE1-bZIP60 pathway > bifunctional protein kinase and ribonuclease (IRE1)
Glycine max, MapMan bin assignment (MapMan store resource 533)

Identifier: 27.11.1.1
Parent bin: Multi-process regulation > UPR (Unfolded Protein Response) signalling > IRE1-bZIP60 pathway

Genes assigned to this bin (4):
LOC100785363, LOC100785904, LOC100788389, LOC102661527
